MapMan bin: Photosynthesis > photophosphorylation > photosystem II > PS-II complex > component PsbY
Species: Micromonas commoda
Database: MapMan bin assignment (PLAZA 5.0)
Identifier: 1.1.1.2.13
Parent bin: Photosynthesis > photophosphorylation > photosystem II > PS-II complex

Genes assigned to this bin (1):
- MCO16G101
